# Amphetamine addiction - Theropithecus gelada (gelada)
KEGG pathway tge05031
Organism: Theropithecus gelada (gelada) (Eukaryotes > Animals > Mammals > Primates)
Genes are placed on KEGG's reference pathway by orthology. The organism may not use every step.
Class: Human Diseases > Substance dependence

Amphetamine is a psychostimulant drug that exerts persistent addictive effects. Most addictive drugs increase extracellular concentrations of dopamine (DA) in nucleus accumbens (NAc) and medial prefrontal cortex (mPFC), projection areas of mesocorticolimbic DA neurons and key components of the "brain reward circuit". Amphetamine achieves this elevation in extracellular levels of DA by promoting efflux from synaptic terminals. Acute administration of amphetamine induces phosphorylation of cAMP response element-binding protein (CREB) and expression of a number of immediate early genes (IEGs), such as c-fos. The IEGs is likely to initiate downstream molecular events, which may have important roles in the induction and maintenance of addictive states. Chronic exposure to amphetamine induces a unique transcription factor delta FosB, which plays an essential role in long-term adaptive changes in the brain.

Interactions and regulation (reference wiring, genes placed by orthology)
Dopamine activates DRD1.
Amfetamine (INN) inhibits MAOA/MAOB.
PRKCA/PRKCB/PRKCG activates SLC6A3.
SLC6A3 binds STX1A.
L-Glutamate activates GRIN1 group (GRIN1, GRIN2A, GRIN2B, GRIN2C, GRIN2D, GRIN3A, GRIN3B) and GRIA1 group (GRIA1, GRIA2, GRIA3, GRIA4).
Calcium cation binds CALML6 group (CALML6, CALM3, CALML4, CALM1, CALML3, CALML5, CALM2, 112631384 [CALM]).
CALML6 group activates CAMK2B group (CAMK2B, CAMK2D, CAMK2A, CAMK2G, CAMK4).
CAMK2B group activates CREB1 group (CREB1, ATF2, ATF4, CREB3L1, CREB3, CREB3L3, CREB3L2, CREB3L4, CREB5, ATF6B).
CREB1 group induces expression of PDYN, ARC and FOS.
Amfetamine (INN) activates TH.
Amfetamine (INN) activates CAMK2D group (CAMK2B, CAMK2D, CAMK2A, CAMK2G).
CAMK2D group activates SLC6A3.
DRD1 activates GNAS/112632630 [GNAS].
GNAS/112632630 [GNAS] activates ADCY5.
ADCY5 activates 3',5'-Cyclic AMP.
3',5'-Cyclic AMP activates PRKACG/PRKACA/PRKACB.
PRKACG/PRKACA/PRKACB activates GRIA1 group, GRIN1 group and CACNA1C/CACNA1D by phosphorylation.
PPP1R1B inhibits PPP1CA group (PPP1CA, PPP1CC, PPP1CB, 112604670 [PPP1C]).
PPP1CA group inhibits CREB1 group by dephosphorylation.
CALML6 group activates PPP3CA group (PPP3CA, PPP3CC, PPP3CB, PPP3R1, PPP3R2).
CREB1 group induces expression of FOSB.
FOSB binds JUN, SIRT1 and HDAC1/HDAC2.
FOSB represses expression of FOS.
SIRT1 represses expression of FOS.
HDAC1/HDAC2 represses expression of FOS.

Genes
MAOA (112615444): amine oxidase [flavin-containing] A isoform X1 [K00274; EC 1.4.3.4]
MAOB (112616093): amine oxidase [flavin-containing] B isoform X1 [K00274; EC 1.4.3.4]
TH (112606566): tyrosine 3-monooxygenase isoform X1 [K00501; EC 1.14.16.2]
DDC (112620509): aromatic-L-amino-acid decarboxylase isoform X1 [K01593; EC 4.1.1.28, 4.1.1.105]
CALML6 (112609174): calmodulin-like protein 6 isoform X1 [K02183]
CALM3 (112612423): calmodulin-3 isoform X1 [K02183]
CALML4 (112627411): LOW QUALITY PROTEIN: calmodulin-like protein 4 [K02183]
CALM1 (112628492): calmodulin-1 isoform X1 [K02183]
112631384: calmodulin [K02183]
CALML3 (112631589): calmodulin-like protein 3 [K02183]
CALML5 (112631867): calmodulin-like protein 5 [K02183]
CALM2 (112636897): calmodulin-2 isoform X1 [K02183]
PRKCA (112609643): protein kinase C alpha type [K02677; EC 2.7.11.13]
DRD1 (112626503): D(1A) dopamine receptor [K04144]
PRKACG (112608183): cAMP-dependent protein kinase catalytic subunit gamma [K04345; EC 2.7.11.11]
PRKACA (112612552): cAMP-dependent protein kinase catalytic subunit alpha isoform X1 [K04345; EC 2.7.11.11]
PRKACB (112618864): cAMP-dependent protein kinase catalytic subunit beta isoform X1 [K04345; EC 2.7.11.11]
PPP3CA (112624557): serine/threonine-protein phosphatase 2B catalytic subunit alpha isoform isoform X1 [K04348; EC 3.1.3.16]
PPP3CC (112630471): serine/threonine-protein phosphatase 2B catalytic subunit gamma isoform isoform X1 [K04348; EC 3.1.3.16]
PPP3CB (112631469): serine/threonine-protein phosphatase 2B catalytic subunit beta isoform isoform X1 [K04348; EC 3.1.3.16]
ATF4 (112632664): cyclic AMP-dependent transcription factor ATF-4 isoform X1 [K04374]
FOS (112628560): proto-oncogene c-Fos isoform X1 [K04379]
JUN (112619625): transcription factor AP-1 [K04448]
ATF2 (112636593): cyclic AMP-dependent transcription factor ATF-2 isoform X1 [K04450]
CAMK2B (112621751): calcium/calmodulin-dependent protein kinase type II subunit beta isoform X1 [K04515; EC 2.7.11.17]
CAMK2D (112624412): calcium/calmodulin-dependent protein kinase type II subunit delta isoform X1 [K04515; EC 2.7.11.17]
CAMK2A (112625819): calcium/calmodulin-dependent protein kinase type II subunit alpha isoform X1 [K04515; EC 2.7.11.17]
CAMK2G (112631191): calcium/calmodulin-dependent protein kinase type II subunit gamma isoform X1 [K04515; EC 2.7.11.17]
STX1A (112621004): syntaxin 1A [K04560]
GNAS (112632629): guanine nucleotide-binding protein G(s) subunit alpha isoforms XLas isoform X1 [K04632]
112632630: guanine nucleotide-binding protein G(s) subunit alpha [K04632]
CACNA1C (112634000): voltage-dependent L-type calcium channel subunit alpha-1C isoform X1 [K04850]
CACNA1D (112618467): voltage-dependent L-type calcium channel subunit alpha-1D isoform X1 [K04851]
SLC6A3 (112625992): sodium-dependent dopamine transporter [K05036]
GRIA1 (112626327): glutamate receptor 1 [K05197]
GRIA2 (112624741): glutamate receptor 2 [K05198]
GRIA3 (112616360): glutamate receptor 3 [K05199]
GRIA4 (112606767): glutamate receptor 4 [K05200]
GRIN1 (112608539): glutamate receptor ionotropic, NMDA 1 [K05208]
GRIN2A (112614685): glutamate receptor ionotropic, NMDA 2A isoform X1 [K05209]
GRIN2B (112634692): glutamate receptor ionotropic, NMDA 2B [K05210]
GRIN2C (112609260): glutamate receptor ionotropic, NMDA 2C [K05211]
GRIN2D (112612853): glutamate receptor ionotropic, NMDA 2D [K05212]
GRIN3A (112608620): glutamate receptor ionotropic, NMDA 3A [K05213]
GRIN3B (112612290): glutamate receptor ionotropic, NMDA 3B [K05214]
CAMK4 (112626099): calcium/calmodulin-dependent protein kinase type IV isoform X1 [K05869; EC 2.7.11.17]
CREB1 (112636017): cyclic AMP-responsive element-binding protein 1 isoform X1 [K05870]
HDAC1 (112612633): histone deacetylase 1 [K06067; EC 3.5.1.98]
HDAC2 (112622370): histone deacetylase 2 isoform X1 [K06067; EC 3.5.1.98]
PPP3R1 (112604751): calcineurin subunit B type 1 isoform X1 [K06268]
PPP3R2 (112608621): calcineurin subunit B type 2 [K06268]
112604670: serine/threonine-protein phosphatase PP1-gamma catalytic subunit [K06269; EC 3.1.3.16]
PPP1CA (112606994): serine/threonine-protein phosphatase PP1-alpha catalytic subunit isoform X1 [K06269; EC 3.1.3.16]
PPP1CC (112634287): serine/threonine-protein phosphatase PP1-gamma catalytic subunit [K06269; EC 3.1.3.16]
PPP1CB (112636950): serine/threonine-protein phosphatase PP1-beta catalytic subunit isoform X1 [K06269; EC 3.1.3.16]
ADCY5 (112618524): adenylate cyclase type 5 [K08045; EC 4.6.1.1]
SLC18A1 (112630291): chromaffin granule amine transporter isoform X1 [K08155]
SLC18A2 (112631529): synaptic vesicular amine transporter [K08155]
FOSB (112613628): protein fosB isoform X1 [K09029]
CREB5 (112621312): cyclic AMP-responsive element-binding protein 5 isoform X1 [K09047]
CREB3L1 (112607019): cyclic AMP-responsive element-binding protein 3-like protein 1 [K09048]
CREB3 (112608313): cyclic AMP-responsive element-binding protein 3 [K09048]
CREB3L3 (112613040): cyclic AMP-responsive element-binding protein 3-like protein 3 isoform X1 [K09048]
CREB3L2 (112620604): cyclic AMP-responsive element-binding protein 3-like protein 2 [K09048]
CREB3L4 (112636418): cyclic AMP-responsive element-binding protein 3-like protein 4 isoform X1 [K09048]
ATF6B (112622249): cyclic AMP-dependent transcription factor ATF-6 beta isoform X1 [K09049]
SIRT1 (112632129): NAD-dependent protein deacetylase sirtuin-1 isoform X1 [K11411; EC 2.3.1.286]
PPP1R1B (112610290): protein phosphatase 1 regulatory subunit 1B [K15494]
PDYN (112633316): proenkephalin-B [K15840]
ARC (112630406): activity-regulated cytoskeleton-associated protein [K15867]
PRKCB (112614190): protein kinase C beta type isoform X1 [K19662; EC 2.7.11.13]
PRKCG (112613317): protein kinase C gamma type [K19663; EC 2.7.11.13]
